One subsystem of Frankia sp. Ccl3 (ModelSEED/ProjectNotebooks), a genome-scale metabolic model of Frankia sp.: 6 reactions and 5 genes.
The model file names no subsystems; reactions are grouped by the subsystem or pathway that their identifiers have in BiGG, VMH, KEGG or MetaCyc, so a group may be only a fragment of its pathway.

- Propinol adenylate + PPi -> Propionate + ATP + H+ in the cytosol. Propanoate:CoA ligase (AMP-forming) (EC 6.2.1.1, 6.2.1.17), encoded by peg_3620 or peg_3981.
- Propionate + ATP + H+ <-> Propionyl phosphate + ADP in the cytosol. ATP:acetate phosphotransferase (EC 2.7.2.1, 2.7.2.15), encoded by peg_3502.
- Propionate + CoA + ATP <-> ADP + Phosphate + Propionyl-CoA in the cytosol. Propanoate:CoA ligase (ADP-forming) (EC 6.2.1.13), encoded by peg_3620 or peg_3981.
- 2-Methylcitrate <-> cis-2-Methylaconitate + H2O in the cytosol. 2-Hydroxybutane-1,2,3-tricarboxylate hydro-lyase (EC 4.2.1.79), encoded by peg_2623.
- Propinol adenylate + CoA -> AMP + Propionyl-CoA in the cytosol. Propinol adenylate:CoA ligase (AMP-forming) (EC 6.2.1.1, 6.2.1.17), encoded by peg_3620 or peg_3981.
- Methylisocitrate <-> Pyruvate + Succinate in the cytosol. (2S,3R)-3-Hydroxybutane-1,2,3-tricarboxylate pyruvate-lyase (EC 4.1.3.30), encoded by peg_2622.

Subsystem: Propanoate metabolism